Protein modification > cysteine disulfide formation > endoplasmic reticulum
Capsicum annuum, MapMan bin assignment (PLAZA 5.0)

Identifier: 18.12.1
Parent bin: Protein modification > cysteine disulfide formation
Child terms with annotated genes: Protein modification > cysteine disulfide formation > endoplasmic reticulum > thiol-disulfide oxidoreductase (ERO) (5); Protein modification > cysteine disulfide formation > endoplasmic reticulum > protein disulfide isomerase (PDI-M) (1); Protein modification > cysteine disulfide formation > endoplasmic reticulum > protein disulfide isomerase (PDI-B) (2); Protein modification > cysteine disulfide formation > endoplasmic reticulum > protein disulfide isomerase (PDI-L) (7); Protein modification > cysteine disulfide formation > endoplasmic reticulum > protein disulfide isomerase (PDI-A) (3); Protein modification > cysteine disulfide formation > endoplasmic reticulum > protein disulfide isomerase (PDI-S) (1)

Protein modification > cysteine disulfide formation > endoplasmic reticulum > thiol-disulfide oxidoreductase (ERO) (5):
CAN.G1137.2, CAN.G222.144, CAN.G222.148, CAN.G585.1, CAN.G916.2

Protein modification > cysteine disulfide formation > endoplasmic reticulum > protein disulfide isomerase (PDI-M) (1):
- CAN.G1254.2

Protein modification > cysteine disulfide formation > endoplasmic reticulum > protein disulfide isomerase (PDI-B) (2):
CAN.G199.2, CAN.G2.14

Protein modification > cysteine disulfide formation > endoplasmic reticulum > protein disulfide isomerase (PDI-L) (7):
CAN.G1156.36, CAN.G1392.13, CAN.G438.16, CAN.G631.26, CAN.G643.20, CAN.G726.6, CAN.G780.1

Protein modification > cysteine disulfide formation > endoplasmic reticulum > protein disulfide isomerase (PDI-A) (3):
CAN.G1254.2, CAN.G309.11, CAN.G1273.1

Protein modification > cysteine disulfide formation > endoplasmic reticulum > protein disulfide isomerase (PDI-S) (1):
- CAN.G1273.1
